A KEGG organism pathway
Organism: Trichogramma pretiosum (Eukaryotes > Animals > Insects > Hymenoptera)
Derived from the reference map by orthology, which does not show that the pathway is active here.

Genes:
  Iswi (106652568): chromatin-remodeling complex ATPase chain Iswi [K11654; EC 5.6.2.-]
  Acf (106651942): bromodomain adjacent to zinc finger domain protein 1A isoform X1 [K11655]
  106658401: bromodomain adjacent to zinc finger domain protein 2B isoform X2 [K26167]
  Chrac-14 (106648964): DNA polymerase epsilon subunit 3 [K02326; EC 2.7.7.7]
  E(bx) (106649859): nucleosome-remodeling factor subunit NURF301 [K11728]
  Caf1-55 (106650180): histone-binding protein RBBP4 isoform X2 [K10752]
  106658850: chromatin complexes subunit BAP18 isoform X1 [K23406]
  Nurf-38 (106658705): inorganic pyrophosphatase [K11726; EC 3.6.1.1]
  Mi-2 (106659102): chromodomain-helicase-DNA-binding protein Mi-2 homolog isoform X1 [K11643; EC 5.6.2.-]
  HDAC1 (106658556): histone deacetylase Rpd3 [K06067; EC 3.5.1.98]
  MBD-like (106649409): methyl-CpG-binding domain protein 2 isoform X1 [K11590]
  MTA1-like (106650681): metastasis-associated protein MTA1 isoform X1 [K11660]
  simj (106650966): transcriptional repressor p66-alpha isoform X1 [K23194]
  106655738: ATP-dependent helicase brm-like [K11647; EC 5.6.2.-]
  106655773: ATP-dependent helicase brm-like [K11647; EC 5.6.2.-]
  Snr1 (106655069): SWI/SNF-related matrix-associated actin-dependent regulator of chromatin subfamily B member 1 [K11648]
  mor (106651655): SWI/SNF complex subunit SMARCC2 isoform X1 [K11649]
  106649605: SWI/SNF complex subunit SMARCC2-like [K11649]
  Bap60 (106656078): brahma-associated protein of 60 kDa [K11650]
  106650802: trithorax group protein osa-like isoform X1 [K11651]
  Arp1 (106650455): actin-5C [K05692]
  Bap55 (106657339): actin-like protein 6B [K11652]
  BCL7-like (106660557): B-cell CLL/lymphoma 7 protein family member B [K25605]
  osa (106648091): trithorax group protein osa [K11653]
  d4 (106659927): zinc finger protein DPF3-like [K13196]
  Bap170 (106659338): uncharacterized protein LOC106659338 isoform X1 [K11765]
  polybromo (106655294): protein polybromo-1 isoform X4 [K11757]
  Brd7-9 (106653834): bromodomain-containing protein 7 isoform X1 [K11723]
  Ino80 (106658327): putative DNA helicase Ino80 [K11665; EC 5.6.2.-]
  106660442: INO80 complex subunit B [K11666]
  106652861: INO80 complex subunit C [K11667]
  l(3)L1231 (106653808): protein MLP1 homolog [K11668]
  106649818: uncharacterized protein LOC106649818 [K11669]
  NFRKB (106654330): nuclear factor related to kappa-B-binding protein [K11671]
  Rcd5 (106652947): microspherule protein 1 [K11674]
  Uch-L5 (106656107): ubiquitin carboxyl-terminal hydrolase isozyme L5 [K05610; EC 3.4.19.12]
  pont (106654666): ruvB-like helicase 1 [K04499; EC 5.6.2.4]
  rept (106650354): ruvB-like 2 [K11338; EC 5.6.2.3]
  Arp5 (106658061): actin-related protein 5 [K11672]
  Arp8 (106655204): actin-related protein 8 [K11673]
  106655422: transcriptional repressor protein YY1 [K09201]
  106650448: non-histone protein 10 [K11680]
  dom (106651079): helicase domino isoform X1 [K11661; EC 5.6.2.-]
  DMAP1 (106657062): DNA methyltransferase 1-associated protein 1 [K11324]
  Gas41 (106651754): YEATS domain-containing protein 4 [K11341]
  YL-1 (106653228): vacuolar protein sorting-associated protein 72 homolog isoform X1 [K11664]
  106658894: histone H2A [K11251]
  106658909: histone H2A [K11251]
  106659106: histone H2A [K11251]
  106659258: histone H2A [K11251]
  106659259: histone H2A [K11251]
  106651889: histone H2A [K11251]
  106653386: histone H2A, sperm-like [K11251]
  106650329: histone H2A [K11251]
  106650507: histone H2A-beta, sperm-like [K11251]
  His2Av (106651338): histone H2A.V [K11251]
  106658603: histone H2A-beta, sperm-like [K11251]
  106658604: histone H2A [K11251]
  106658605: histone H2A [K11251]
  106658686: histone H2A [K11251]
  Arp6 (106655134): actin-related protein 6 [K11662]
  106650389: uncharacterized protein LOC106650389 [K11662]
  106659670: zinc finger HIT domain-containing protein 1 [K11663]
  Nipped-A (106655731): transformation/transcription domain-associated protein [K08874]
  MRG15 (106658924): mortality factor 4-like protein 1 [K11339]
  106649015: mortality factor 4-like protein 1 [K11339]
  MrgBP (106657630): MRG/MORF4L-binding protein [K11343]
  Brd8 (106651407): uncharacterized protein LOC106651407 isoform X1 [K11321]
  Ing3 (106648788): inhibitor of growth protein 3 isoform X1 [K11319]
  E(Pc) (106651669): enhancer of polycomb homolog 1 [K11322]
  Eaf6 (106657234): chromatin modification-related protein MEAF6 [K11344]
  Tip60 (106654017): histone acetyltransferase Tip60 isoform X1 [K11304; EC 2.3.1.48]

This pathway is ATP-dependent chromatin remodeling - Trichogramma pretiosum.
KEGG pathway tpre03082
Class: Genetic Information Processing > Chromosome
